Glycosylphosphatidylinositol (GPI)-anchor biosynthesis - Monopterus albus (swamp eel)
KEGG pathway malb00563
Organism: Monopterus albus (swamp eel) (Eukaryotes > Animals > Fishes > other Teleostei)
The steps and any description are KEGG's general ones. This genome's genes are matched to them by orthology.
Class: Metabolism > Glycan biosynthesis and metabolism

Cell surface proteins can be attached to the cell membrane via the glycolipid structure called glycosylphosphatidylinositol (GPI) anchor. Hundreds of GPI-anchored proteins have been identified in many eukaryotes ranging from protozoa and fungi to mammals. All protein-linked GPI anchors share a common core structure, characterized by the substructure Man (a1-4) GlcN (a1-6) myo-inositol-1P-lipid. Biosynthesis of GPI anchors proceeds in three stages: (i) preassembly of a GPI precursor in the ER membrane, (ii) attachment of the GPI to the C-terminus of a newly synthesized protein in the lumen of the ER, and (iii) lipid remodeling and/or carbohydrate side-chain modifications in the ER and the Golgi. Defects of GPI anchor biosynthesis gene result in a genetic disorder, paroxysmal nocturnal hemoglobinuria.

GPI-anchor biosynthesis, core oligosaccharide (module M00065, complete in this genome)
1. 1-Phosphatidyl-D-myo-inositol => (GlcNAc)1 (Ino-P)1. UDP-N-acetyl-D-glucosamine + 1-Phosphatidyl-D-myo-inositol <=> UDP + G00143 (R05916, EC 2.4.1.198). Catalysed by phosphatidylinositol N-acetylglucosaminyltransferase subunit A: piga (109965421); phosphatidylinositol N-acetylglucosaminyltransferase subunit H: pigh (109962164); phosphatidylinositol N-acetylglucosaminyltransferase subunit C: pigc (109961995); phosphatidylinositol N-acetylglucosaminyltransferase subunit Q: pigq (109962861); phosphatidylinositol N-acetylglucosaminyltransferase subunit P: pigp (109963645); dolichol phosphate-mannose biosynthesis regulatory protein: dpm2 (109970901); phosphatidylinositol N-acetylglucosaminyltransferase subunit Y: pigy (109962577).
2. (GlcNAc)1 (Ino-P)1 => (GlcN)1 (Ino-P)1. G00143 + H2O <=> G00144 + Acetate (R05917, EC 3.5.1.89). Catalysed by N-acetylglucosaminylphosphatidylinositol deacetylase: pigl (109960400).
3. (GlcN)1 (Ino-P)1 => (GlcN)1 (Ino(acyl)-P)1. G00144 + Palmitoyl-CoA <=> G00145 + CoA (R05918, EC 2.3.-.-). Catalysed by glucosaminylphosphatidylinositol acyltransferase: pigw (109960398).
4. (GlcN)1 (Ino(acyl)-P)1 => (GlcN)1 (Ino(acyl)-P)1 (Man)1. Dolichyl phosphate D-mannose + G00145 <=> Dolichyl phosphate + G00146 (R05919, EC 2.4.1.-). Catalysed by GPI mannosyltransferase 1 subunit M: pigm (109965102); GPI mannosyltransferase 1 subunit X: pigx (109962069).
5. (GlcN)1 (Ino(acyl)-P)1 (Man)1 <=> (GlcN)1 (Ino(acyl)-P)1 (Man)2. G00146 + Dolichyl phosphate D-mannose <=> G13128 + Dolichyl phosphate (R12350, EC 2.4.1.-). Catalysed by GPI mannosyltransferase 2: pigv (109964840).
6. (GlcN)1 (Ino(acyl)-P)1 (Man)2 <=> (GlcN)1 (Ino(acyl)-P)1 (Man)2 (EtN)1 (P)1. G13128 + Phosphatidylethanolamine <=> G00148 + 1,2-Diacyl-sn-glycerol (R12351, EC 2.7.-.-). Catalysed by GPI ethanolamine phosphate transferase 1: pign (109963710).
7. (GlcN)1 (Ino(acyl)-P)1 (Man)2 (EtN)1 (P)1 => (GlcN)1 (Ino(acyl)-P)1 (Man)3 (EtN)1 (P)1. Dolichyl phosphate D-mannose + G00148 <=> Dolichyl phosphate + G00149 (R05922, EC 2.4.1.-). Catalysed by GPI mannosyltransferase 3: pigb (109962950).
8. (GlcN)1 (Ino(acyl)-P)1 (Man)3 (EtN)1 (P)1 => (GlcN)1 (Ino(acyl)-P)1 (Man)3 (EtN)2 (P)2. Phosphatidylethanolamine + G00149 <=> 1,2-Diacyl-sn-glycerol + G13044 (R08107, EC 2.7.-.-). Catalysed by GPI ethanolamine phosphate transferase 2/3 subunit F: pigf (109962980); GPI ethanolamine phosphate transferase 3 subunit O: pigo (109960801).
9. (GlcN)1 (Ino(acyl)-P)1 (Man)3 (EtN)2 (P)2 => (GlcN)1 (Ino(acyl)-P)1 (Man)3 (EtN)3 (P)3. Phosphatidylethanolamine + G13044 <=> 1,2-Diacyl-sn-glycerol + G13152 (R12702, EC 2.7.-.-). Catalysed by GPI ethanolamine phosphate transferase 2/3 subunit F: pigf; ethanolamine phosphate transferase 2 subunit G: pigg (109957529).

GPI-anchor remodeling (module M00983, complete in this genome)
1. C22970 => C22971. C22970 + H2O <=> C22971 + Hexadecanoic acid (R13398, EC 3.-.-.-). Catalysed by GPI inositol-deacylase: pgap1 (109963744).
2. C22971 => C22963. C22971 + H2O <=> C22963 + Ethanolamine phosphate (R13399, EC 3.1.-.-). Catalysed by ethanolamine phosphate phosphodiesterase: mppe1 (109955282).
3. C22963 => C22964. C22963 + H2O <=> C22964 + Unsaturated fatty acid (R13394, EC 3.1.1.-). Catalysed by post-GPI attachment to proteins factor 3: pgap3 (109973639).
4. C22964 => C22965. C22964 + Stearoyl-CoA <=> C22965 + CoA (R13396, EC 2.3.1.-). Catalysed by post-GPI attachment to proteins factor 2: 109969745, pgap2 (109974222).

Further reactions
(GlcN)1 (Ino(acyl)-P)1 (Man)4 (EtN)1 (P)1 + Phosphatidylethanolamine => (GlcN)1 (Ino(acyl)-P)1 (Man)4 (EtN)2 (P)2. Phosphatidylethanolamine + G00140 <=> 1,2-Diacyl-sn-glycerol + G00141 (R05923, EC 2.7.-.-). Catalysed by GPI ethanolamine phosphate transferase 2/3 subunit F: pigf; GPI ethanolamine phosphate transferase 3 subunit O: pigo.
(GlcN)1 (Ino(acyl)-P)1 (Man)4 (EtN)2 (P)2 + Phosphatidylethanolamine => (GlcN)1 (Ino(acyl)-P)1 (Man)4 (EtN)3 (P)3. Phosphatidylethanolamine + G00141 <=> 1,2-Diacyl-sn-glycerol + G00151 (R05924, EC 2.7.-.-). Catalysed by GPI ethanolamine phosphate transferase 2/3 subunit F: pigf; ethanolamine phosphate transferase 2 subunit G: pigg.
C22972 => Hexadecanoic acid + C22966. C22972 + H2O <=> C22966 + Hexadecanoic acid (R12687, EC 3.-.-.-). Catalysed by GPI inositol-deacylase: pgap1.
C22966 => C22967. C22966 + H2O <=> C22967 + Unsaturated fatty acid (R13395, EC 3.1.1.-). Catalysed by post-GPI attachment to proteins factor 3: pgap3.
(GlcN)1 (Man)3 (EtN)2 (P)2 (protein)1 (Ino-P)1 => (GalNAc)1 (GlcN)1 (Man)3 (EtN)2 (P)2 (protein)1 (Ino-P)1. UDP-N-acetyl-D-galactosamine + G13046 <=> UDP + G13350 (R13390). Catalysed by post-GPI attachment to proteins factor 4: pgap4 (109952744).
(GalNAc)1 (GlcN)1 (Man)3 (EtN)2 (P)2 (protein)1 (Ino-P)1 => (Gal)1 (GalNAc)1 (GlcN)1 (Man)3 (EtN)2 (P)2 (protein)1 (Ino-P)1. UDP-D-galactose + G13350 <=> UDP + G13351 (R13391, EC 2.4.1.62). Catalysed by ganglioside galactosyltransferase: b3galt4 (109966040).

Other genes on the map
gpaa1 (109957613): GPI-anchor transamidase subunit GAA1 [K05289]
pigk (109955432): GPI-anchor transamidase subunit K [K05290]
pigs (109959228): GPI-anchor transamidase subunit S [K05291]
pigt (109969046): GPI-anchor transamidase subunit T [K05292]
pigu (109952618): GPI-anchor transamidase subunit U [K05293]

Modules complete in this genome
GPI-anchor biosynthesis, core oligosaccharide (M00065)
GPI-anchor remodeling (M00983)
